RNA biosynthesis > RNA polymerase II-dependent transcription > transcription initiation > TFIIf basal transcription factor heterodimer
Eucalyptus grandis, MapMan bin assignment (PLAZA 5.0)

Identifier: 15.3.3.4
Parent bin: RNA biosynthesis > RNA polymerase II-dependent transcription > transcription initiation
Child terms with annotated genes: RNA biosynthesis > RNA polymerase II-dependent transcription > transcription initiation > TFIIf basal transcription factor heterodimer > subunit alpha (1); RNA biosynthesis > RNA polymerase II-dependent transcription > transcription initiation > TFIIf basal transcription factor heterodimer > subunit beta (2)

RNA biosynthesis > RNA polymerase II-dependent transcription > transcription initiation > TFIIf basal transcription factor heterodimer > subunit alpha (1):
- LOC104445649 (transcription initiation factor IIF subunit alpha)

RNA biosynthesis > RNA polymerase II-dependent transcription > transcription initiation > TFIIf basal transcription factor heterodimer > subunit beta (2):
LOC104448976, LOC104454199
